# Porphyrin metabolism - Stakelama saccharophila
KEGG pathway ssaa00860
Organism: Stakelama saccharophila (Prokaryotes > Bacteria > Alphaproteobacteria > Stakelama)
Genes are placed on KEGG's reference pathway by orthology. The organism may not use every step.
Only part of this genome's gene assignments is listed here.
Class: Metabolism > Metabolism of cofactors and vitamins

[Heme biosynthesis, plants and bacteria, glutamate => heme (module M00121, partly present)]
Step 1: L-Glutamate => L-Glutamyl-tRNA(Glu). tRNA(Glu) + L-Glutamate + ATP <=> L-Glutamyl-tRNA(Glu) + Diphosphate + AMP (R05578, EC 6.1.1.17). Catalysed by glutamyl-tRNA synthetase: gltX (RPR59_00380), gltX (RPR59_08910).
Step 2: L-Glutamyl-tRNA(Glu) => (S)-4-Amino-5-oxopentanoate. Reaction R04109.
Step 3: (S)-4-Amino-5-oxopentanoate => 5-Aminolevulinate. Reaction R02272.
Step 4: 5-Aminolevulinate => Porphobilinogen. 2 5-Aminolevulinate <=> Porphobilinogen + 2 H2O (R00036, EC 4.2.1.24). Catalysed by porphobilinogen synthase: hemB (RPR59_11045).
Step 5: Porphobilinogen => Hydroxymethylbilane. 4 Porphobilinogen + H2O <=> Hydroxymethylbilane + 4 Ammonia (R00084, EC 2.5.1.61). Catalysed by hydroxymethylbilane synthase: hemC (RPR59_00935).
Step 6: Hydroxymethylbilane => Uroporphyrinogen III. Reaction R03165.
Step 7: Uroporphyrinogen III => Coproporphyrinogen III. Uroporphyrinogen III <=> Coproporphyrinogen III + 4 CO2 (R03197, EC 4.1.1.37). Catalysed by uroporphyrinogen decarboxylase: hemE (RPR59_01715).
Step 8: Coproporphyrinogen III => Protoporphyrinogen IX. Coproporphyrinogen III + Oxygen <=> Protoporphyrinogen IX + 2 CO2 + 2 H2O (R03220, EC 1.3.3.3). Catalysed by coproporphyrinogen III oxidase: hemF (RPR59_12305).
Step 9: Protoporphyrinogen IX => Protoporphyrin. Reaction R03222 or R09489 or R12605.
Step 10: Protoporphyrin => Heme. Protoporphyrin + Fe2+ <=> Heme + 2 H+ (R00310, EC 4.98.1.1). Catalysed by protoporphyrin/coproporphyrin ferrochelatase: hemH (RPR59_05705).

[Further reactions]
  Uroporphyrinogen III => Precorrin 2. 2 S-Adenosyl-L-methionine + Uroporphyrinogen III <=> 2 S-Adenosyl-L-homocysteine + Precorrin 2 (R03194, EC 2.1.1.107). Catalysed by uroporphyrin-III C-methyltransferase: cobA (RPR59_10810), cobA (RPR59_13445).
  Hydrogenobyrinate a,c diamide => Cob(II)yrinate a,c diamide. Hydrogenobyrinate a,c diamide + Cobalt ion + ATP + H2O <=> Cob(II)yrinate a,c diamide + Orthophosphate + ADP + H+ (R05227, EC 6.6.1.2). Catalysed by cobaltochelatase CobS: cobS (RPR59_04215); cobaltochelatase CobT: cobT (RPR59_04220).
  Coproporphyrin III => Fe-coproporphyrin III. Fe-coproporphyrin III + 2 H+ <=> Coproporphyrin III + Fe2+ (R11329, EC 4.99.1.9). Catalysed by protoporphyrin/coproporphyrin ferrochelatase: hemH.
  Glycine => 5-Aminolevulinate. Succinyl-CoA + Glycine <=> 5-Aminolevulinate + CoA + CO2 (R00830, EC 2.3.1.37). Catalysed by 5-aminolevulinate synthase: hemA (RPR59_05600).
  Uroporphyrinogen I => Coproporphyrinogen I. Uroporphyrinogen I <=> Coproporphyrinogen I + 4 CO2 (R04972, EC 4.1.1.37). Catalysed by uroporphyrinogen decarboxylase: hemE.
  Fe2+ => Fe3+. Oxygen + 4 Fe2+ + 4 H+ <=> 4 Fe3+ + 2 H2O (R00078, EC 1.16.3.1). Catalysed by bacterioferritin: bfr (RPR59_06530).
  Heme => Heme O. Heme + H2O + trans,trans-Farnesyl diphosphate <=> Heme O + Diphosphate (R07411, EC 2.5.1.141). Catalysed by heme o synthase: RPR59_13155.
